# Lipid metabolism > glycerolipid biosynthesis > phosphatidylethanolamine > mitochondrial phosphatidylserine decarboxylation pathway > membrane juxtaposition-dependent route > MICOS complex

Organism: Triticum aestivum
Source: MapMan bin assignment (PLAZA 5.0)

Lipid metabolism > glycerolipid biosynthesis > phosphatidylethanolamine > mitochondrial phosphatidylserine decarboxylation pathway > membrane juxtaposition-dependent route > MICOS complex > component Mic60 (3):
LOC123047208, LOC123055010, LOC123190858

Lipid metabolism > glycerolipid biosynthesis > phosphatidylethanolamine > mitochondrial phosphatidylserine decarboxylation pathway > membrane juxtaposition-dependent route > MICOS complex > component Mic10 (3):
LOC123087711, TraesCS5B03G1275300, TraesCS5D03G1145100

Lipid metabolism > glycerolipid biosynthesis > phosphatidylethanolamine > mitochondrial phosphatidylserine decarboxylation pathway > membrane juxtaposition-dependent route > MICOS complex > component DGS1 (3):
LOC123125790, LOC123050145, LOC123181457

Identifier: 5.2.4.3.2.1
Parent bin: Lipid metabolism > glycerolipid biosynthesis > phosphatidylethanolamine > mitochondrial phosphatidylserine decarboxylation pathway > membrane juxtaposition-dependent route
Child terms with annotated genes: Lipid metabolism > glycerolipid biosynthesis > phosphatidylethanolamine > mitochondrial phosphatidylserine decarboxylation pathway > membrane juxtaposition-dependent route > MICOS complex > component Mic60 (3); Lipid metabolism > glycerolipid biosynthesis > phosphatidylethanolamine > mitochondrial phosphatidylserine decarboxylation pathway > membrane juxtaposition-dependent route > MICOS complex > component Mic10 (3); Lipid metabolism > glycerolipid biosynthesis > phosphatidylethanolamine > mitochondrial phosphatidylserine decarboxylation pathway > membrane juxtaposition-dependent route > MICOS complex > component DGS1 (3)
